# Chromatin organisation > nucleosome remodeling > other chromatin remodeling activities > SMARCAL1-like group > chromatin remodeling factor (SMARCAL1)

Organism: Manihot esculenta
Source: MapMan bin assignment (MapMan store resource 540)

Genes assigned to this bin (2):
- LOC110611365 (SWI/SNF-related matrix-associated actin-dependent regulator of chromatin subfamily A-like protein 1)
- LOC110617292 (DNA annealing helicase and endonuclease ZRANB3)

Identifier: 12.4.8.4.1
Parent bin: Chromatin organisation > nucleosome remodeling > other chromatin remodeling activities > SMARCAL1-like group
